# Coenzyme metabolism > iron-sulfur cluster assembly machinery > mitochondrial ISC system

Organism: Trifolium pratense
Source: MapMan bin assignment (PLAZA 5.0)

Coenzyme metabolism > iron-sulfur cluster assembly machinery > mitochondrial ISC system > assembly phase (9):
- TPR.G28859
- TPR.G8739
- TPR.G33439
- TPR.G34242
- TPR.G957
- TPR.G25318
- TPR.G23489
- TPR.G7847
- TPR.G9101

Coenzyme metabolism > iron-sulfur cluster assembly machinery > mitochondrial ISC system > transfer phase (8):
- TPR.G10412
- TPR.G16895
- TPR.G21244
- TPR.G214
- TPR.G32642
- TPR.G4681
- TPR.G9053
- TPR.G9901

Coenzyme metabolism > iron-sulfur cluster assembly machinery > mitochondrial ISC system > export machinery (4):
TPR.G14598, TPR.G15393, TPR.G15395, TPR.G18583

Identifier: 7.11.2
Parent bin: Coenzyme metabolism > iron-sulfur cluster assembly machinery
Child terms with annotated genes: Coenzyme metabolism > iron-sulfur cluster assembly machinery > mitochondrial ISC system > assembly phase (9); Coenzyme metabolism > iron-sulfur cluster assembly machinery > mitochondrial ISC system > transfer phase (8); Coenzyme metabolism > iron-sulfur cluster assembly machinery > mitochondrial ISC system > export machinery (4)
